Disease: congenital lactase deficiency
Species: Mus musculus
Database: Rat Genome Database disease ontology annotations
Description: A carbohydrate metabolic disorder characterized by watery diarrhea in infants fed with breast milk or other lactose-containing formulas that has material basis in homozygous or compound heterozygous mutation in LCT on chromosome 2q21.3.
Identifier: DOID:0111646
Synonyms: CLD; congenital alactasia; congenital alactasia syndrome; congenital lactose intolerance; congenital lactose malabsorption; disaccharide Intolerance II
Parent terms: is a autosomal recessive disease; is a physical disorder; is a carbohydrate metabolic disorder
Evidence codes: ISO sequence orthology

Genes annotated directly (1):
- Lct (lactase): ISO from CTD; ISO from OMIM; ISO from ClinVar PMID:16199547
